Organism: Lactuca sativa
Source: MapMan bin assignment (PLAZA 5.0)

Genes assigned to this bin (2):
- Lsat_1_v5_gn_9_1821
- Lsat_1_v5_gn_8_55460

MapMan bin: Solute transport > channels > mechanosensitive ion channel (Piezo)
Identifier: 24.3.17
Parent bin: Solute transport > channels
